One subsystem of EMBL GEMs Ekhidna lutea DSM 19307, a genome-scale metabolic model of Ekhidna lutea DSM 19307: 16 reactions and 9 genes.
The model file names no subsystems; reactions are grouped by the subsystem or pathway that their identifiers have in BiGG, VMH, KEGG or MetaCyc, so a group may be only a fragment of its pathway.

- L-Lysine + O2 -> CO2 + H+ + H2O + 5-Aminopentanamide in the cytosol. Lysine oxygenase (EC 1.13.12.2), no gene assigned.
- H2O + 5-Aminopentanamide -> 5-Aminopentanoate + Ammonia in the cytosol. APENTAMAH (EC 3.5.1.30), encoded by WP_089355513.1.
- 2-Oxoglutarate + 5-Aminopentanoate <-> L-Glutamate + 5-Oxopentanoate in the cytosol. 5-aminopentanoate:2-oxoglutarate aminotransferase (EC 2.6.1.48), no gene assigned.
- L-Glutamate + 2 Oxoadipate <-> 2-Oxoglutarate + L 2 Aminoadipate in the cytosol. 2 aminoadipate transaminase (EC 2.6.1.39), no gene assigned.
- 2-Oxoglutarate + D-Lysine <-> D-Glutamate + 6-Amino-2-oxohexanoate in the cytosol. D Lysine2 oxoglutarate aminotransferase, no gene assigned.
- 6-Amino-2-oxohexanoate <-> H2O + Delta1-Piperideine-2-carboxylate in the cytosol. PPD2CSPp spontaneous cyclization reaction, no gene assigned.
- H+ + NADPH + Delta1-Piperideine-2-carboxylate -> NADP+ + L-Pipecolate in the cytosol. L PipecolateNADP 2 oxidoreductase (EC 1.5.1.21), no gene assigned.
- O2 + L-Pipecolate -> H+ + Hydrogen peroxide + 2,3,4,5-Tetrahydropyridine-2-carboxylate in the cytosol. L Pipecolateoxygen 1 6 oxidoreductase (EC 1.5.3.7), encoded by WP_089356147.1.
- H+ + H2O + 2,3,4,5-Tetrahydropyridine-2-carboxylate <-> L 2 Aminoadipate 6 semialdehyde in the cytosol. AAPSAS (EC 1.2.1.31, 1.4.1.18), no gene assigned.
- H2O + NAD+ + L 2 Aminoadipate 6 semialdehyde -> 2 H+ + NADH + L 2 Aminoadipate in the cytosol. L-aminoadipate-semialdehyde dehydrogenase (NADH) (EC 1.2.1.31), encoded by WP_089356498.1.
- H2O + NAD+ + 5-Oxopentanoate -> 2 H+ + NADH + Glutarate in the cytosol. Glutarate-semialdehyde:NAD+ oxidoreductase (EC 1.2.1.20), encoded by WP_089355841.1 or WP_089356043.1.
- ATP + CoA + Glutarate -> ADP + Phosphate + Glutaryl-CoA in the cytosol. Glutaryl-CoA synthetase (EC 6.2.1.6), encoded by WP_089357532.1.
- FAD + H+ + Glutaryl-CoA -> Crotonoyl-CoA + CO2 + FADH2 in the cytosol. Glutaryl-CoA dehydrogenase (citosol) (EC 1.3.99.7), encoded by WP_089358352.1.
- L-Lysine <-> D-Lysine in the cytosol. Lysine racemase (EC 5.1.1.9), no gene assigned.
- H+ + 2 Oxoadipate + Lipoamide -> CO2 + S-Glutaryldihydrolipoamide in the cytosol. 2 Oxoadipatelipoamde 2 oxidoreductase decarboxylating and acceptor succinylating (EC 1.2.4.2), encoded by WP_089357455.1.
- CoA + S-Glutaryldihydrolipoamide -> Dihydrolipoamide + Glutaryl-CoA in the cytosol. Glutaryl CoAdihydrolipoamide S succinyltransferase (EC 2.3.1.61), encoded by WP_089357569.1.

Genes: WP_089356498.1, WP_089355513.1, WP_089357532.1, WP_089357569.1, WP_089358352.1, WP_089356147.1, WP_089357455.1, WP_089355841.1, WP_089356043.1

Subsystem: Lysine metabolism